Organism: Empedobacter falsenii. Proteins placed by automatic annotation (unreviewed entries).

Sub-pathway: glutaryl-CoA from L-lysine
Step 6 of 6: dihydrolipoyllysine-residue succinyltransferase (EC 2.3.1.61). Genes: odhB (FH779_04215, A0A7H9DQW5)
  N(6)-[(R)-dihydrolipoyl]-L-lysyl-[protein] + succinyl-CoA = N(6)-[(R)-S(8)-succinyldihydrolipoyl]-L-lysyl-[protein] + CoA [RHEA:15213]

Pathway: L-lysine degradation via saccharopine pathway (amino-acid degradation) in Empedobacter falsenii.
